A KEGG organism pathway
Organism: Sagittula sp. MA-2 (Prokaryotes > Bacteria > Alphaproteobacteria > Sagittula)
Genes are placed on KEGG's reference pathway by orthology. The organism may not use every step.

## Reactions
- Succinate + Quinone => Fumarate + Hydroquinone. Quinone + Succinate <=> Hydroquinone + Fumarate (R02164, EC 1.3.5.1). Catalysed by succinate dehydrogenase flavoprotein subunit: sdhA (QNI11_04605); succinate dehydrogenase iron-sulfur subunit: QNI11_04620; succinate dehydrogenase cytochrome b subunit: sdhC (QNI11_04595); succinate dehydrogenase membrane anchor subunit: sdhD (QNI11_04600).
- Ubiquinone + NADH + H+ => Ubiquinol + NAD+. Ubiquinone + NADH + H+ + 4 H+ <=> Ubiquinol + NAD+ + 4 H+ (R11945, EC 7.1.1.2). Catalysed by NADH-quinone oxidoreductase subunit A: QNI11_12660; NADH-quinone oxidoreductase subunit B: QNI11_12655; NADH-quinone oxidoreductase subunit C: QNI11_12645; NADH-quinone oxidoreductase subunit D: QNI11_12640; NADH-quinone oxidoreductase subunit F: nuoF (QNI11_12610); NADH-quinone oxidoreductase subunit G: nuoG (QNI11_12585); NADH-quinone oxidoreductase subunit H: nuoH (QNI11_12575); NADH-quinone oxidoreductase subunit I: nuoI (QNI11_12565); NADH-quinone oxidoreductase subunit J: QNI11_12555; NADH-quinone oxidoreductase subunit K: nuoK (QNI11_12545); NADH-quinone oxidoreductase subunit L: nuoL (QNI11_12540); NADH-quinone oxidoreductase subunit M: QNI11_12535; NADH-quinone oxidoreductase subunit N: nuoN (QNI11_12530).

## Other genes on the map
- petA (QNI11_19275): (GenBank) ubiquinol-cytochrome c reductase iron-sulfur subunit [K00411; EC 7.1.1.8]
- petB (QNI11_19280): (GenBank) cytochrome b [K00412]
- QNI11_19285: cytochrome c1 [K00413]
- cyoE (QNI11_15650): (GenBank) heme o synthase [K02257; EC 2.5.1.141]
- QNI11_15665: cytochrome c oxidase subunit 3 [K02276; EC 7.1.1.9]
- ctaD (QNI11_07635): (GenBank) cytochrome c oxidase subunit I [K02274; EC 7.1.1.9]
- ctaD (QNI11_19070): (GenBank) cytochrome c oxidase subunit I [K15408; EC 7.1.1.9]
- coxB (QNI11_15645): (GenBank) cytochrome c oxidase subunit II [K02275; EC 7.1.1.9]
- coxB (QNI11_19065): (GenBank) cytochrome c oxidase subunit II [K02275; EC 7.1.1.9]
- QNI11_15660: cytochrome c oxidase assembly protein [K02258]
- QNI11_10785: COX15/CtaA family protein [K02259; EC 1.17.99.9]
- ccoN (QNI11_04855): (GenBank) cytochrome-c oxidase, cbb3-type subunit I [K00404; EC 7.1.1.9]
- ccoO (QNI11_04850): (GenBank) cytochrome-c oxidase, cbb3-type subunit II [K00405]
- QNI11_04845: cbb3-type cytochrome c oxidase subunit 3 [K00407]
- ccoP (QNI11_04840): (GenBank) cytochrome-c oxidase, cbb3-type subunit III [K00406]
- QNI11_19200: cytochrome ubiquinol oxidase subunit I [K00425; EC 7.1.1.7]
- cydB (QNI11_19195): (GenBank) cytochrome d ubiquinol oxidase subunit II [K00426; EC 7.1.1.7]
- cydX (QNI11_19190): (GenBank) cytochrome bd-I oxidase subunit CydX [K00424; EC 7.1.1.7]
- QNI11_03005: c-type cytochrome [K08738]
- QNI11_04920: cytochrome c family protein [K08738]
- QNI11_09450: c-type cytochrome [K08738]
- QNI11_23530: cytochrome c family protein [K08738]
- QNI11_23630: c-type cytochrome [K08738]
- QNI11_06195: F0F1 ATP synthase subunit alpha [K02111; EC 7.1.2.2, 7.2.2.1]
- atpA (QNI11_18595): (GenBank) F0F1 ATP synthase subunit alpha [K02111; EC 7.1.2.2, 7.2.2.1]
- atpD (QNI11_06160): (GenBank) F0F1 ATP synthase subunit beta [K02112; EC 7.1.2.2, 7.2.2.1]
- atpD (QNI11_18585): (GenBank) F0F1 ATP synthase subunit beta [K02112; EC 7.1.2.2, 7.2.2.1]
- QNI11_06200: FoF1 ATP synthase subunit gamma [K02115]
- QNI11_18590: F0F1 ATP synthase subunit gamma [K02115]
- QNI11_18600: F0F1 ATP synthase subunit delta [K02113]
- QNI11_06165: F0F1 ATP synthase subunit epsilon [K02114]
- QNI11_18580: F0F1 ATP synthase subunit epsilon [K02114]
- QNI11_06180: F0F1 ATP synthase subunit A [K02108]
- QNI11_19835: F0F1 ATP synthase subunit A [K02108]
- QNI11_06190: F0F1 ATP synthase subunit delta [K02109]
- QNI11_19820: F0F1 ATP synthase subunit B [K02109]
- QNI11_19825: F0F1 ATP synthase subunit B' [K02109]
- QNI11_06185: F0F1 ATP synthase subunit C [K02110]
- QNI11_19830: F0F1 ATP synthase subunit C [K02110]
- QNI11_02255: manganese-dependent inorganic pyrophosphatase [K15986; EC 3.6.1.1]
- QNI11_07460: RNA degradosome polyphosphate kinase [K00937; EC 2.7.4.1]
- ppk2 (QNI11_11375): (GenBank) polyphosphate kinase 2 [K22468; EC 2.7.4.34]

Name of this pathway: Oxidative phosphorylation - Sagittula sp. MA-2
KEGG pathway sagz00190
Class: Metabolism > Energy metabolism

## Modules complete in this genome
- Cytochrome c oxidase, cbb3-type (M00156)
- Cytochrome bd ubiquinol oxidase (M00153)
- Succinate dehydrogenase, prokaryotes (M00149)
- Cytochrome bc1 complex respiratory unit (M00151)
- Cytochrome c oxidase, prokaryotes (M00155)
- F-type ATPase, prokaryotes and chloroplasts (M00157)
